CDP-diacylglycerol biosynthesis in Cyphellophora attinorum

Class: Phospholipid metabolism. Proteins placed by automatic annotation (unreviewed entries).

Sub-pathway: CDP-diacylglycerol from sn-glycerol 3-phosphate
Step 3 of 3: phosphatidate cytidylyltransferase (EC 2.7.7.41). Genes: AB675_10530 (A0A0N1P0T4)
  a 1,2-diacyl-sn-glycero-3-phosphate + CTP + H(+) = a CDP-1,2-diacyl-sn-glycerol + diphosphate [RHEA:16229]

Not placed at a step:
Other members. Genes: AB675_8490 (A0A0N0NQZ3)
